One subsystem of 1585976.5 (emmamglass/ProbioticsAndWomensHealth), a genome-scale metabolic model of Bergeyella cardium: 10 reactions and 11 genes.
The model file names no subsystems; reactions are grouped by the subsystem or pathway that their identifiers have in BiGG, VMH, KEGG or MetaCyc, so a group may be only a fragment of its pathway.
Gene identifiers with a prefix, such as bcad:DBX24_00540, appear to be sequence matches in KEGG and can belong to other species.

1. 6-Methylthiopurine 5'-Monophosphate Ribonucleotide:Diphosphate Phospho-D-Ribosyltransferase, EC 2.4.2.8
   6-Methylmercaptopurine + PRPP <-> 6-Methylthioinosine-5'-monophosphate + PPi + H+  (cytosol)
   Genes: bcad:DBX24_00540

2. 6-Thioinosine 5'-Monophosphate:Diphosphate Phospho-D-Ribosyltransferase, EC 2.4.2.8
   Mercaptopurine + PRPP <-> 6-Thioinosine 5'-monophosphate + PPi + H+  (cytosol)
   Genes: bcad:DBX24_00540

3. 6-thioinosine 5'-monophosphate:NAD+ oxidoreductase, EC 1.1.1.205
   6-Thioinosine 5'-monophosphate + H2O + NAD <-> 6-Thioxanthine 5'-monophosphate + NADH + H+  (cytosol)
   Genes: mpi:Mpet_2358 or bacq:DOE78_00075 or bcad:DBX24_01745

4. 6-Thioxanthine 5'-Monophosphate:L-Glutamine Amido-Ligase (Amp-Forming), EC 6.3.5.2
   H2O + ATP + L-Glutamine + 6-Thioxanthine 5'-monophosphate <-> 6-Thioguanosine monophosphate + PPi + AMP + L-Glutamate + 3 H+  (cytosol)
   Genes: bcad:DBX24_08365

5. 6-Thioguanosine Monophosphate:Diphosphate Phospho-D-Ribosyltransferase, EC 2.4.2.8
   Thioguanine + PRPP <-> PPi + H+ + 6-Thioguanosine monophosphate  (cytosol)
   Genes: bcad:DBX24_00540

6. 5'-deoxy-5-fluorocytidine aminohydrolase, EC 3.5.4.5
   5'-Deoxy-5-fluorocytidine + H2O + H+ <-> Doxifluridine + NH3  (cytosol)
   Genes: bcad:DBX24_05245 or dau:Daud_2046

7. 5-Fluorouridine Monophosphate:Diphosphate Phospho-Alpha-D-Ribosyl-Transferase, EC 2.4.2.10
   5-FU + PRPP -> 5-Fluorouridine monophosphate + PPi + H+  (cytosol)
   Genes: bcad:DBX24_01140

8. ATP:5-fluorouridine 5'-phosphotransferase, EC 2.7.1.48
   ATP + 5-Fluorouridine <-> ADP + H+ + 5-Fluorouridine monophosphate  (cytosol)
   Genes: bcad:DBX24_00570

9. 5-fluorouridine:phosphate alpha-D-ribosyltransferase, EC 2.4.2.3
   Ribose 1-phosphate + 5-FU -> 5-Fluorouridine + Phosphate  (cytosol)
   Genes: bcad:DBX24_01555

10. ATP:5-fluorodeoxyuridine 5'-phosphotransferase, EC 2.7.1.21
   Floxuridine + ATP <-> 5-Fluorodeoxyuridine monophosphate + ADP + H+  (cytosol)
   Genes: bcad:DBX24_03590

Genes: mpi:Mpet_2358, bacq:DOE78_00075, bcad:DBX24_01745, bcad:DBX24_08365, bcad:DBX24_00540, bcad:DBX24_05245, dau:Daud_2046, bcad:DBX24_01140, bcad:DBX24_01555, bcad:DBX24_03590, bcad:DBX24_00570

Subsystem: Drug metabolism - other enzymes